Organism: Musa acuminata
Source: PlantRegMap
Method: promoter scan with the factor's binding motif, no further support

Genes with the motif in their promoter (102):
GSMUA_Achr10G02530_001, GSMUA_Achr10G06900_001, GSMUA_Achr10G08020_001, GSMUA_Achr10G10330_001, GSMUA_Achr10G14500_001, GSMUA_Achr10G17020_001, GSMUA_Achr10G19220_001, GSMUA_Achr10G19980_001, GSMUA_Achr10G26040_001, GSMUA_Achr10G29790_001, GSMUA_Achr11G05280_001, GSMUA_Achr11G05660_001, GSMUA_Achr11G06420_001, GSMUA_Achr11G10970_001, GSMUA_Achr11G11730_001, GSMUA_Achr11G14660_001, GSMUA_Achr1G12730_001, GSMUA_Achr1G15030_001, GSMUA_Achr1G18530_001, GSMUA_Achr1G20980_001, GSMUA_Achr2G01250_001, GSMUA_Achr2G01300_001, GSMUA_Achr2G01310_001, GSMUA_Achr2G07480_001, GSMUA_Achr2G14570_001,
GSMUA_Achr2G14580_001, GSMUA_Achr2G14800_001, GSMUA_Achr2G15090_001, GSMUA_Achr2G17240_001, GSMUA_Achr2G19830_001, GSMUA_Achr3G04880_001, GSMUA_Achr3G24820_001, GSMUA_Achr3G26350_001, GSMUA_Achr3G26360_001, GSMUA_Achr3G30600_001, GSMUA_Achr4G10010_001, GSMUA_Achr4G10500_001, GSMUA_Achr4G15050_001, GSMUA_Achr4G16550_001, GSMUA_Achr4G20010_001, GSMUA_Achr4G31490_001, GSMUA_Achr5G02270_001, GSMUA_Achr5G02970_001, GSMUA_Achr5G08890_001, GSMUA_Achr5G12920_001, GSMUA_Achr5G17820_001, GSMUA_Achr5G22220_001, GSMUA_Achr5G22670_001, GSMUA_Achr5G26270_001, GSMUA_Achr6G00570_001,
GSMUA_Achr6G02930_001, GSMUA_Achr6G04090_001, GSMUA_Achr6G10070_001, GSMUA_Achr6G10650_001, GSMUA_Achr6G10740_001, GSMUA_Achr6G15540_001, GSMUA_Achr6G16820_001, GSMUA_Achr6G21690_001, GSMUA_Achr6G21860_001, GSMUA_Achr6G26590_001, GSMUA_Achr6G29340_001, GSMUA_Achr6G30030_001, GSMUA_Achr6G30320_001, GSMUA_Achr6G30330_001, GSMUA_Achr6G34420_001, GSMUA_Achr7G03810_001, GSMUA_Achr7G03890_001, GSMUA_Achr7G06130_001, GSMUA_Achr7G06640_001, GSMUA_Achr7G09700_001, GSMUA_Achr7G13570_001, GSMUA_Achr7G15170_001, GSMUA_Achr7G22660_001, GSMUA_Achr7G23800_001, GSMUA_Achr7G24960_001,
GSMUA_Achr8G00940_001, GSMUA_Achr8G02440_001, GSMUA_Achr8G02480_001, GSMUA_Achr8G05320_001, GSMUA_Achr8G07750_001, GSMUA_Achr8G09070_001, GSMUA_Achr8G09340_001, GSMUA_Achr8G11000_001, GSMUA_Achr8G14240_001, GSMUA_Achr8G15890_001, GSMUA_Achr8G18450_001, GSMUA_Achr8G19560_001, GSMUA_Achr8G20890_001, GSMUA_Achr8G21860_001, GSMUA_Achr8G21870_001, GSMUA_Achr8G29060_001, GSMUA_Achr8G31900_001, GSMUA_Achr9G13630_001, GSMUA_Achr9G20510_001, GSMUA_Achr9G28590_001, GSMUA_AchrUn_randomG10980_001, GSMUA_AchrUn_randomG14620_001, GSMUA_AchrUn_randomG20190_001, GSMUA_AchrUn_randomG20770_001, GSMUA_AchrUn_randomG21500_001,
GSMUA_AchrUn_randomG24102_001, GSMUA_AchrUn_randomG24480_001

Regulon: GSMUA_Achr3G13070_001 targets
